Biotin metabolism - Cedecea neteri SSMD04
KEGG pathway cnt00780
Organism: Cedecea neteri SSMD04 (Prokaryotes > Bacteria > Enterobacteria > Cedecea)
Projected from a reference pathway through KEGG orthologs, so not all of it need apply to this organism.
Class: Metabolism > Metabolism of cofactors and vitamins

Biotin (vitamin H or vitamin B7) is the essential cofactor of biotin-dependent carboxylases, such as pyruvate carboxylase and acetyl-CoA carboxylase. Mammals cannot synthesize biotin, while in bacteria, fungi, and plants it is synthesized from pimelate thioester through different pathways. In E. coli and many organisms, pimelate thioester is derived from malonyl-ACP. The pathway starts with the methylation to malonyl-ACP methyl ester, followed by the fatty acid chain elongation cycle to form pimeloyl-ACP methyl ester, which is then demethylated to form pimeloyl-ACP. Pimeloyl-ACP is converted to biotin through the final four steps in the biotin bicyclic ring assembly, which are conserved among biotin-producing organisms. In B. subtilis, biotin is derived from pimeloyl-ACP formed by oxidative cleavage of long-chain acyl-ACPs. Some bacteria synthesize biotin from pimeloyl-CoA derived from pimelate. Biotin is covalently attached to biotin-dependent carboxylase by biotin protein ligase, also known as holocarboxylase synthase in mammals, to form an active holocarboxylase. After degradation of the biotinylated carboxylase into biocytin, it is further degraded by biotinidase to release free biotin, which is recycled in holocarboxylase synthesis. Biotin is catabolized by beta-oxidation of the valeric acid side chain or oxidation of sulfur in the heterocyclic ring.

Pimeloyl-ACP biosynthesis, BioC-BioH pathway, malonyl-ACP => pimeloyl-ACP (module M00572, complete in this genome):
(1) Malonyl-[acyl-carrier protein] => Malonyl-[acp] methyl ester. S-Adenosyl-L-methionine + Malonyl-[acyl-carrier protein] <=> S-Adenosyl-L-homocysteine + Malonyl-[acp] methyl ester (R09543, EC 2.1.1.197). Catalysed by malonyl-CoA O-methyltransferase: JT31_06000.
(2) Malonyl-[acp] methyl ester => 3-Ketoglutaryl-[acp] methyl ester. Malonyl-[acp] methyl ester + Malonyl-[acyl-carrier protein] <=> 3-Ketoglutaryl-[acp] methyl ester + CO2 + Acyl-carrier protein (R10115, EC 2.3.1.179, 2.3.1.41). Catalysed by 3-oxoacyl-[acyl-carrier-protein] synthase I: JT31_06730, JT31_19250; 3-oxoacyl-[acyl-carrier-protein] synthase II: JT31_04295, JT31_06745.
(3) 3-Ketoglutaryl-[acp] methyl ester => 3-Hydroxyglutaryl-[acp] methyl ester. 3-Ketoglutaryl-[acp] methyl ester + NADPH + H+ <=> 3-Hydroxyglutaryl-[acp] methyl ester + NADP+ (R10116, EC 1.1.1.100). Catalysed by 3-oxoacyl-[acyl-carrier protein] reductase: JT31_01075, fabG (JT31_04305), fabG (JT31_06740).
(4) 3-Hydroxyglutaryl-[acp] methyl ester => Enoylglutaryl-[acp] methyl ester. 3-Hydroxyglutaryl-[acp] methyl ester <=> Enoylglutaryl-[acp] methyl ester + H2O (R10117, EC 4.2.1.59). Catalysed by 3-hydroxyacyl-[acyl-carrier-protein] dehydratase: JT31_08400.
(5) Enoylglutaryl-[acp] methyl ester => Glutaryl-[acp] methyl ester. Enoylglutaryl-[acp] methyl ester + NADPH + H+ <=> Glutaryl-[acp] methyl ester + NADP+ (R10118, EC 1.3.1.10). Catalysed by enoyl-[acyl-carrier protein] reductase I: JT31_00220.
(6) Glutaryl-[acp] methyl ester => 3-Ketopimeloyl-[acp] methyl ester. Glutaryl-[acp] methyl ester + Malonyl-[acyl-carrier protein] <=> 3-Ketopimeloyl-[acp] methyl ester + CO2 + Acyl-carrier protein (R10119, EC 2.3.1.179, 2.3.1.41). Catalysed by 3-oxoacyl-[acyl-carrier-protein] synthase I: JT31_06730, JT31_19250; 3-oxoacyl-[acyl-carrier-protein] synthase II: JT31_04295, JT31_06745.
(7) 3-Ketopimeloyl-[acp] methyl ester => 3-Hydroxypimeloyl-[acp] methyl ester. 3-Ketopimeloyl-[acp] methyl ester + NADPH + H+ <=> 3-Hydroxypimeloyl-[acp] methyl ester + NADP+ (R10120, EC 1.1.1.100). Catalysed by 3-oxoacyl-[acyl-carrier protein] reductase: JT31_01075, fabG.
(8) 3-Hydroxypimeloyl-[acp] methyl ester => Enoylpimeloyl-[acp] methyl ester. 3-Hydroxypimeloyl-[acp] methyl ester <=> Enoylpimeloyl-[acp] methyl ester + H2O (R10121, EC 4.2.1.59). Catalysed by 3-hydroxyacyl-[acyl-carrier-protein] dehydratase: JT31_08400.
(9) Enoylpimeloyl-[acp] methyl ester => Pimeloyl-[acyl-carrier protein] methyl ester. Enoylpimeloyl-[acp] methyl ester + NADPH + H+ <=> Pimeloyl-[acyl-carrier protein] methyl ester + NADP+ (R10122, EC 1.3.1.10). Catalysed by enoyl-[acyl-carrier protein] reductase I: JT31_00220.
(10) Pimeloyl-[acyl-carrier protein] methyl ester => Pimeloyl-[acyl-carrier protein]. Pimeloyl-[acyl-carrier protein] methyl ester + H2O <=> Pimeloyl-[acyl-carrier protein] + Methanol (R09725, EC 3.1.1.85). Catalysed by pimeloyl-[acyl-carrier protein] methyl ester esterase: JT31_13845.

Biotin biosynthesis, pimeloyl-ACP/CoA => biotin (module M00123, complete in this genome):
(1) Pimeloyl-[acyl-carrier protein] => 8-Amino-7-oxononanoate. Pimeloyl-[acyl-carrier protein] + L-Alanine <=> 8-Amino-7-oxononanoate + Acyl-carrier protein + CO2 (R10124, EC 2.3.1.47). Catalysed by 8-amino-7-oxononanoate synthase: JT31_06005.
(2) New starting compound: Pimeloyl-CoA => 8-Amino-7-oxononanoate. Pimeloyl-CoA + L-Alanine <=> 8-Amino-7-oxononanoate + CoA + CO2 (R03210, EC 2.3.1.47). Catalysed by 8-amino-7-oxononanoate synthase: JT31_06005.
(3) 8-Amino-7-oxononanoate => 7,8-Diaminononanoate. S-Adenosyl-L-methionine + 8-Amino-7-oxononanoate <=> S-Adenosyl-4-methylthio-2-oxobutanoate + 7,8-Diaminononanoate (R03231, EC 2.6.1.62). Catalysed by adenosylmethionine---8-amino-7-oxononanoate aminotransferase: JT31_06015.
(4) 7,8-Diaminononanoate => Dethiobiotin. ATP + 7,8-Diaminononanoate + CO2 <=> ADP + Orthophosphate + Dethiobiotin (R03182, EC 6.3.3.3). Catalysed by dethiobiotin synthetase: JT31_02370, bioD (JT31_05995).
(5) Dethiobiotin => Biotin. Dethiobiotin + Sulfur donor + 2 S-Adenosyl-L-methionine + 2 e- + 2 H+ <=> Biotin + 2 L-Methionine + 2 5'-Deoxyadenosine (R01078, EC 2.8.1.6). Catalysed by biotin synthase: JT31_06010.

Further reactions:
- 8-Amino-7-(carboxyamino)nonanoate => Dethiobiotin. 8-Amino-7-(carboxyamino)nonanoate + ATP <=> Dethiobiotin + ADP + Orthophosphate (R12934, EC 6.3.3.3). Catalysed by dethiobiotin synthetase: JT31_02370, bioD.
- Biotin => Biotinyl-5'-AMP. ATP + Biotin <=> Diphosphate + Biotinyl-5'-AMP (R01074, EC 6.3.4.15). Catalysed by BirA family transcriptional regulator, biotin operon repressor / biotin---[acetyl-CoA-carboxylase] ligase: JT31_11365.
- Biotinyl-5'-AMP => Holo-[carboxylase]. Biotinyl-5'-AMP + Apo-[carboxylase] <=> AMP + Holo-[carboxylase] (R05145, EC 6.3.4.15). Catalysed by BirA family transcriptional regulator, biotin operon repressor / biotin---[acetyl-CoA-carboxylase] ligase: JT31_11365.
- Biotin sulfoxide => Biotin. Biotin sulfoxide + NADPH + H+ <=> Biotin + NADP+ + H2O (R10127, EC 1.-.-.-). Catalysed by biotin/methionine sulfoxide reductase: JT31_04840, JT31_12860.

Modules complete in this genome:
- Biotin biosynthesis, pimeloyl-ACP/CoA => biotin (M00123)
- Pimeloyl-ACP biosynthesis, BioC-BioH pathway, malonyl-ACP => pimeloyl-ACP (M00572)
